Organism: Arsenicitalea aurantiaca. Proteins placed by automatic annotation (unreviewed entries).

Member: cytochrome-c oxidase (EC 7.1.1.9). Genes: ctaD (EMQ25_09935, A0A433XAZ2), ccoN (EMQ25_04340, A0A433XGH4), ctaD (EMQ25_02705, A0A433XLI3)
  4 Fe(II)-[cytochrome c] + O2 + 8 H(+)(in) = 4 Fe(III)-[cytochrome c] + 2 H2O + 4 H(+)(out) [RHEA:11436]
Other members. Genes: ccoP (EMQ25_04355, A0A433XE46)

Pathway: oxidative phosphorylation (energy metabolism) in Arsenicitalea aurantiaca.
